Serine biosynthesis in Rhodomicrobium vannielii ATCC 17100

Genome GCF_000166055.1 (Alphaproteobacteria); 4 of 4 orthologous groups present.

- SerA, Phosphoglycerate dehydrogenase (COG0111; EC 1.1.1.95): RVAN_RS14855 (WP_013420530.1, 526 aa), RVAN_RS17920 (WP_174261961.1, 305 aa)
- SerC, Phosphoserine aminotransferase (COG1932; EC 2.6.1.52): RVAN_RS14850 (WP_013420529.1, 386 aa)
- SerB, Phosphoserine phosphatase (COG0560; EC 3.1.3.3): RVAN_RS11490 (WP_013419886.1, 302 aa)
- GlyA, Glycine/serine hydroxymethyltransferase (COG0112; EC 2.1.2.1): RVAN_RS03675 (WP_013418419.1, 433 aa)
